Organism: Caenispirillum salinarum AK4. Proteins placed by automatic annotation (unreviewed entries).

Sub-pathway: (S)-lactate from pyruvate
Step 1 of 1: L-lactate dehydrogenase (EC 1.1.1.27). Genes: ldh (C882_4298, K9GZX6)
  (S)-lactate + NAD(+) = pyruvate + NADH + H(+) [RHEA:23444]

Pathway: pyruvate fermentation to lactate (fermentation) in Caenispirillum salinarum AK4.
